(1,4)-β-D-xylan degradation

Organism: Olea europaea var. sylvestris
Source: Oeuropaea_sylvestrisCyc enzyme list, placed on PMN pathways by enzyme name (computationally predicted pathway/genome database)

Reactions in order:
1. a (1→4)-β-D-xylan + n H2O => n (1->4)-β-D-xylan oligosaccharide (EC 3.2.1.8; 3.2.1.8-RXN)
   enzyme: endo-1,4-beta-xylanase, encoded by Oeu037802.1, Oeu063287.2, Oeu042827.1, Oeu026835.1, Oeu013794.1, Oeu013793.1, Oeu045978.1, Oeu009670.1, Oeu006676.1, Oeu037805.1, Oeu050730.1
2. a (1->4)-β-D-xylan oligosaccharide + n H2O => n β-D-xylopyranose (EC 3.2.1.37; 3.2.1.37-RXN)
   no enzyme is linked to this step in the database

Genes (11): Oeu037802.1, Oeu063287.2, Oeu042827.1, Oeu026835.1, Oeu013794.1, Oeu013793.1, Oeu045978.1, Oeu009670.1, Oeu006676.1, Oeu037805.1, Oeu050730.1

Identifier: PWY-6717
Pathway class: Glycan Degradation; Xylan Degradation
Evidence in the reference record: computational

Summary (from the reference record of this pathway):
Xylan is found in the cell walls of plants and some green and red algae, and is the major constituent of hemicellulose. By far the more common type of xylan is a (1→4)-β-D-xylan, a linear polymer of β-D-xylopyranose residues linked by (1→4) glycosidic bonds. This polysaccharide backbone is often decorated by additional sugars, forming complex polymers such as arabinoxylan and glucuronoxylan. Arabinoxylans have been identified in wheat, rye, barley, oat, rice, sorghum, as well as in some other plants: pangola grass, bamboo shoots and rye grass. Glucuronoxylans and glucuronoarabinoxylans are located mainly in the secondary wall and function as an adhesive by forming covalent and non-covalent bonds with lignin, cellulose and other polymers essential to the integrity of the cell wall. Angiosperm (hardwood) glucuronoxylans also have a high rate of substitution (70–80%) by acetyl groups, at position 2 and/or 3 of the β-D-xylopyranosyl The degradation of cell wall is immensely important in industrial production as a supplement in animal feed, food and beverages, textiles, bleaching and production of biofuels. The main enzymes involved in xylan degradation are the xylanases. These enzymes are produced mainly by microorganisms that break down plant cell walls, but are also present in marine algae, protozoans, crustaceans, insects, snails and seeds of land plants [PMID 9118232]. The principle source of xylanases for the industry are filamentous fungi, since they secrete these enzymes into the medium and their xylanase levels are very high [PMID 15944805]. In recent years there has been a focus on xylanases from extremophiles that can withstand high temperatures and extreme pH found during industrial processes [PMID 21120468]. Due to the complex structure of xylan polymers, degradation requires a number of different types of enzymes working in tandem. These include endoxylanases (EC 3.2.1.8, endo-1,4-β-xylanase; EC 3.2.1.136, glucuronoarabinoxylan endo-1,4-β-xylanase), β-xylosidases (EC 3.2.1.156, oligosaccharide reducing-end xylanase; EC 3.2.1.37, xylan 1,4-β-xylosidase), ferulate esterases (EC 3.1.1.73), acetylxylan esterases (EC 3.1.1.72), α-glucuronidases (EC 3.2.1.139), arabinases (EC 3.2.1.99 and arabinofuranosidases (EC 3.2.1.55).
